Organism: Agrobacterium tumefaciens str. B6. Proteins placed by automatic annotation (unreviewed entries).

Sub-pathway: (S)-malate from isocitrate
Step 2 of 2: malate synthase (EC 2.3.3.9). Genes: glcB (AGR4A_Cc20341, A0A822V1D6)
  glyoxylate + acetyl-CoA + H2O = (S)-malate + CoA + H(+) [RHEA:18181]

Pathway: glyoxylate cycle (carbohydrate metabolism) in Agrobacterium tumefaciens str. B6.
